# Phenylalanine, tyrosine and tryptophan biosynthesis - Herbiconiux sp. L3-i23
KEGG pathway heh00400
Organism: Herbiconiux sp. L3-i23 (Prokaryotes > Bacteria > Actinomycetota > Herbiconiux)
Genes are placed on KEGG's reference pathway by orthology. The organism may not use every step.
Class: Metabolism > Amino acid metabolism

[Shikimate pathway, phosphoenolpyruvate + erythrose-4P => chorismate (module M00022, partly present)]
Step 1: Phosphoenolpyruvate + D-Erythrose 4-phosphate => 2-Dehydro-3-deoxy-D-arabino-heptonate 7-phosphate. Phosphoenolpyruvate + D-Erythrose 4-phosphate + H2O <=> 2-Dehydro-3-deoxy-D-arabino-heptonate 7-phosphate + Orthophosphate (R01826, EC 2.5.1.54). Catalysed by 3-deoxy-7-phosphoheptulonate synthase: L3i23_11640.
Step 2: 2-Dehydro-3-deoxy-D-arabino-heptonate 7-phosphate => 3-Dehydroquinate. 2-Dehydro-3-deoxy-D-arabino-heptonate 7-phosphate <=> 3-Dehydroquinate + Orthophosphate (R03083, EC 4.2.3.4). Catalysed by 3-dehydroquinate synthase: aroB (L3i23_15680).
Step 3: 3-Dehydroquinate <=> 3-Dehydroshikimate. 3-Dehydroquinate <=> 3-Dehydroshikimate + H2O (R03084, EC 4.2.1.10). Catalysed by 3-dehydroquinate dehydratase II: aroQ (L3i23_15660).
Step 4: 3-Dehydroshikimate <=> Shikimate. Reaction R02413. No gene is listed for this step.
Step 5: Shikimate => Shikimate 3-phosphate. ATP + Shikimate <=> ADP + Shikimate 3-phosphate (R02412, EC 2.7.1.71). Catalysed by shikimate kinase: aroK (L3i23_15690).
Step 6: Shikimate 3-phosphate <=> 5-O-(1-Carboxyvinyl)-3-phosphoshikimate. Phosphoenolpyruvate + Shikimate 3-phosphate <=> Orthophosphate + 5-O-(1-Carboxyvinyl)-3-phosphoshikimate (R03460, EC 2.5.1.19). Catalysed by 3-phosphoshikimate 1-carboxyvinyltransferase: aroA1 (L3i23_20950).
Step 7: 5-O-(1-Carboxyvinyl)-3-phosphoshikimate => Chorismate. 5-O-(1-Carboxyvinyl)-3-phosphoshikimate <=> Chorismate + Orthophosphate (R01714, EC 4.2.3.5). Catalysed by chorismate synthase: aroC (L3i23_15700).

[Tryptophan biosynthesis, chorismate => tryptophan (module M00023, partly present)]
Step 1: Chorismate => Anthranilate. Chorismate + Ammonia <=> Anthranilate + Pyruvate + H2O (R00985, EC 4.1.3.27). Catalysed by anthranilate synthase component I: trpE (L3i23_15400). Alternatively: Chorismate + L-Glutamine <=> Anthranilate + Pyruvate + L-Glutamate (R00986, EC 4.1.3.27). Catalysed by anthranilate synthase component I: trpE.
Step 2: Anthranilate <=> N-(5-Phospho-D-ribosyl)anthranilate. N-(5-Phospho-D-ribosyl)anthranilate + Diphosphate <=> Anthranilate + 5-Phospho-alpha-D-ribose 1-diphosphate (R01073, EC 2.4.2.18). Catalysed by anthranilate phosphoribosyltransferase: trpD1 (L3i23_12090).
Step 3: N-(5-Phospho-D-ribosyl)anthranilate <=> 1-(2-Carboxyphenylamino)-1-deoxy-D-ribulose 5-phosphate (R03509, EC 5.3.1.24). Catalysed by phosphoribosyl isomerase A: hisA (L3i23_10040).
Step 4: 1-(2-Carboxyphenylamino)-1-deoxy-D-ribulose 5-phosphate <=> Indoleglycerol phosphate. 1-(2-Carboxyphenylamino)-1-deoxy-D-ribulose 5-phosphate <=> Indoleglycerol phosphate + CO2 + H2O (R03508, EC 4.1.1.48). Catalysed by indole-3-glycerol phosphate synthase: trpC (L3i23_15370).
Step 5: Indoleglycerol phosphate <=> L-Tryptophan. L-Serine + Indoleglycerol phosphate <=> L-Tryptophan + D-Glyceraldehyde 3-phosphate + H2O (R02722, EC 4.2.1.20). Catalysed by tryptophan synthase alpha chain: trpA (L3i23_15350); tryptophan synthase beta chain: trpB (L3i23_15360).

[Phenylalanine biosynthesis, chorismate => phenylpyruvate => phenylalanine (module M00024, partly present)]
Step 1: Chorismate <=> Prephenate (R01715, EC 5.4.99.5). Catalysed by chorismate mutase: L3i23_28630.
Step 2: Prephenate => Phenylpyruvate. Prephenate <=> Phenylpyruvate + H2O + CO2 (R01373, EC 4.2.1.51). Catalysed by prephenate dehydratase: L3i23_00940.
Step 3: Phenylpyruvate <=> L-Phenylalanine. L-Phenylalanine + 2-Oxoglutarate <=> Phenylpyruvate + L-Glutamate (R00694, EC 2.6.1.1, 2.6.1.9). Catalysed by aspartate aminotransferase: L3i23_01680; histidinol-phosphate aminotransferase: hisC (L3i23_10010), pat (L3i23_29560).

[Tyrosine biosynthesis, chorismate => HPP => tyrosine (module M00025, partly present)]
Step 1: Chorismate <=> Prephenate. Reaction R01715 (L3i23_28630), as in step 1 of module M00024.
Step 2: Prephenate <=> 3-(4-Hydroxyphenyl)pyruvate. Prephenate + NAD+ <=> 3-(4-Hydroxyphenyl)pyruvate + CO2 + NADH + H+ (R01728, EC 1.3.1.12). Catalysed by prephenate dehydrogenase: L3i23_10480.
Step 3: 3-(4-Hydroxyphenyl)pyruvate <=> L-Tyrosine. L-Tyrosine + 2-Oxoglutarate <=> 3-(4-Hydroxyphenyl)pyruvate + L-Glutamate (R00734, EC 2.6.1.1, 2.6.1.9). Catalysed by aspartate aminotransferase: L3i23_01680; histidinol-phosphate aminotransferase: hisC, pat.

[Further reactions]
- L-Arogenate => L-Phenylalanine. L-Arogenate <=> L-Phenylalanine + H2O + CO2 (R00691, EC 4.2.1.51). Catalysed by prephenate dehydratase: L3i23_00940.
- Indoleglycerol phosphate <=> Indole. Indoleglycerol phosphate <=> Indole + D-Glyceraldehyde 3-phosphate (R02340, EC 4.2.1.20). Catalysed by tryptophan synthase alpha chain: trpA; tryptophan synthase beta chain: trpB.
- Indole => L-Tryptophan. L-Serine + Indole <=> L-Tryptophan + H2O (R00674, EC 4.2.1.20). Catalysed by tryptophan synthase alpha chain: trpA; tryptophan synthase beta chain: trpB.
